Mismatch repair - Staphylococcus aureus subsp. aureus Newman
KEGG pathway sae03430
Organism: Staphylococcus aureus subsp. aureus Newman (Prokaryotes > Bacteria > Bacilli > Staphylococcus)
Projected from a reference pathway through KEGG orthologs, so not all of it need apply to this organism.
Class: Genetic Information Processing > Replication and repair

[Genes]
* mutS (NWMN_1204): DNA mismatch repair protein MutS [K03555]
* mutS2 (NWMN_1056): DNA mismatch repair MutS2 family protein [K07456]
* mutL (NWMN_1205): DNA mismatch repair protein MutL [K03572]
* pcrA (NWMN_1843): ATP-dependent DNA helicase [K03657; EC 5.6.2.4]
* NWMN_1428: exodeoxyribonuclease VII large subunit [K03601; EC 3.1.11.6]
* recJ (NWMN_1538): single-stranded-DNA-specific exonuclease RecJ [K07462; EC 3.1.-.-]
* NWMN_0358: single-strand DNA-binding family protein [K03111]
* NWMN_1909: phage single-strand DNA-binding protein [K03111]
* NWMN_2001: conserved hypothetical protein [K03111]
* dnaE (NWMN_1597): DNA polymerase III, alpha subunit [K02337; EC 2.7.7.7]
* polC (NWMN_1174): DNA polymerase III alpha chain PolC-type [K03763; EC 2.7.7.7]
* dnaN (NWMN_0002): DNA polymerase III beta subunit [K02338; EC 2.7.7.7]
* dnaX (NWMN_0442): DNA polymerase III gamma subunit [K02343; EC 2.7.7.7]
* holA (NWMN_1489): DNA polymerase III, delta subunit [K02340; EC 2.7.7.7]
* holB (NWMN_0448): DNA polymerase III delta subunit [K02341; EC 2.7.7.7]
* NWMN_1832: exonuclease [K02342; EC 2.7.7.7]
* lig (NWMN_1842): DNA ligase, NAD-dependent [K01972; EC 6.5.1.2]
